Atrazine degradation in Bradyrhizobium manausense

Class: Xenobiotic degradation. Proteins placed by automatic annotation (unreviewed entries).

Sub-pathway: biuret from cyanurate
Step 1 of 1: cyanuric acid amidohydrolase (EC 3.5.2.15). Genes: AOQ71_08895 (A0A0R3E6L5)
  cyanurate + H2O = 1-carboxybiuret + H(+) [RHEA:70363]
